Coenzyme A biosynthesis in Neisseria gonorrhoeae NCCP11945

Class: Cofactor biosynthesis. Proteins placed by automatic annotation (unreviewed entries).

Sub-pathway: CoA from (R)-pantothenate
Step 1 of 5: pantothenate kinase (EC 2.7.1.33); biotin--[biotin carboxyl-carrier protein] ligase (EC 6.3.4.15). Genes: coaX (NGK_2238, B4RQN2)
  (R)-pantothenate + ATP = (R)-4'-phosphopantothenate + ADP + H(+) [RHEA:16373]
  biotin + L-lysyl-[protein] + ATP = N(6)-biotinyl-L-lysyl-[protein] + AMP + diphosphate + H(+) [RHEA:11756]
Step 3 of 5: phosphopantothenoylcysteine decarboxylase (EC 4.1.1.36); phosphopantothenate--cysteine ligase (CTP) (EC 6.3.2.5). Genes: coaBC (NGK_1528, B4RN18)
  N-[(R)-4-phosphopantothenoyl]-L-cysteine + H(+) = (R)-4'-phosphopantetheine + CO2 [RHEA:16793]
  (R)-4'-phosphopantothenate + L-cysteine + CTP = N-[(R)-4-phosphopantothenoyl]-L-cysteine + CMP + diphosphate + H(+) [RHEA:19397]
Step 4 of 5: pantetheine-phosphate adenylyltransferase (EC 2.7.7.3). Genes: coaD (NGK_2547, B4RR89)
  (R)-4'-phosphopantetheine + ATP + H(+) = 3'-dephospho-CoA + diphosphate [RHEA:19801]
Step 5 of 5: dephospho-CoA kinase (EC 2.7.1.24). Genes: coaE (NGK_2058, B4RNN4)
  3'-dephospho-CoA + ATP = ADP + CoA + H(+) [RHEA:18245]
